# Teichoic acid biosynthesis - Aliiroseovarius crassostreae
KEGG pathway acro00552
Organism: Aliiroseovarius crassostreae (Prokaryotes > Bacteria > Alphaproteobacteria > Aliiroseovarius)
Derived from the reference map by orthology, which does not show that the pathway is active here.
Class: Metabolism > Glycan biosynthesis and metabolism

## Reactions
* di-trans,poly-cis-Undecaprenyl diphosphate => di-trans,poly-cis-Undecaprenyl phosphate. di-trans,poly-cis-Undecaprenyl diphosphate + H2O <=> di-trans,poly-cis-Undecaprenyl phosphate + Orthophosphate (R05627, EC 3.6.1.27). Catalysed by undecaprenyl-diphosphatase: K3J57_14810.
